Organism: Mytilus coruscus. Proteins placed by automatic annotation (unreviewed entries).

Sub-pathway: D-ribose 5-phosphate from beta-D-ribopyranose
Step 2 of 2: ribokinase (EC 2.7.1.15). Genes: MCOR_5287 (A0A6J8A8M0)
  D-ribose + ATP = D-ribose 5-phosphate + ADP + H(+) [RHEA:13697]

Pathway: D-ribose degradation (carbohydrate metabolism) in Mytilus coruscus.
